One subsystem of EMBL GEMs Chitinophaga pinensis DSM 2588, a genome-scale metabolic model of Chitinophaga pinensis DSM 2588: 10 reactions and 10 genes.
The model file names no subsystems; reactions are grouped by the subsystem or pathway that their identifiers have in BiGG, VMH, KEGG or MetaCyc, so a group may be only a fragment of its pathway.

reaction | equation | compartment | EC | gene rule | PMID
Agmatine deaminase | Agmatine + H2O => H+ + Ammonium + N-Carbamoylputrescine | cytosol | 3.5.3.12 | WP_012791572.1 | -
N-carbamoylputrescine amidohydrolase | 2 H+ + 2 H2O + N-Carbamoylputrescine => Bicarbonate + Ammonium + Putrescine | cytosol | - | WP_012791573.1 | -
Allantoinase | Allantoin + H2O => Allantoate + H+ | cytosol | 3.5.2.5 | WP_012789177.1 or WP_012794333.1 or WP_012794660.1 | -
GLYCL 2 | CO2 + 5,10-Methylenetetrahydrofolate + NADH + Ammonium => Glycine + NAD+ + 5,6,7,8-Tetrahydrofolate | cytosol | 2.1.2.10 | WP_012788273.1 | -
Carboxylic acid dissociation | CO2 + H2O <=> Carbonic acid | cytosol | - | WP_012788453.1 or WP_012788454.1 | -
Ferredoxin-nitrate reductase | 2 H+ + Nitrate + 2 Reduced ferredoxin => H2O + Nitrite + 2 Oxidized ferredoxin | cytosol | 1.7.7.2 | WP_012790047.1 | -
Nitric Oxide reductase (cytochrome b) periplasmic | Menaquinol 8 [cytosol] + 2 Nitric oxide [periplasm] => Menaquinone 8 [cytosol] + H2O [periplasm] + Nitrous oxide [periplasm] | several | - | WP_012793373.1 | -
Nitrite Reductase (Ubiquinole-8, periplasm) | 3 Ubiquinol-8 [cytosol] + 2 H+ [periplasm] + Nitrite [periplasm] => 3 Ubiquinone-8 [cytosol] + 2 H2O [periplasm] + Ammonium [periplasm] | several | - | - | -
Nitrite Reductase (Menaquinole-8, periplasm) | 3 Menaquinol 8 [cytosol] + 2 H+ [periplasm] + Nitrite [periplasm] => 3 Menaquinone 8 [cytosol] + 2 H2O [periplasm] + Ammonium [periplasm] | several | - | - | -
Ureidoglycolate hydrolase | 2 H+ + H2O + (-)-Ureidoglycolate => CO2 + Glyoxylate + 2 Ammonium | cytosol | 3.5.3.19 | - | -

Genes: WP_012791572.1, WP_012789177.1, WP_012794333.1, WP_012794660.1, WP_012791573.1, WP_012788273.1, WP_012788453.1, WP_012788454.1, WP_012790047.1, WP_012793373.1

Subsystem: Nitrogen metabolism